L-arginine biosynthesis in Macrococcus brunensis

Class: Amino-acid biosynthesis. Proteins placed by automatic annotation (unreviewed entries).

Sub-pathway: carbamoyl phosphate from bicarbonate
Step 1 of 1: carbamoyl-phosphate synthase (glutamine-hydrolyzing) (EC 6.3.5.5). Genes: carA (ERX27_01310, A0A4R6BG24)
  hydrogencarbonate + L-glutamine + 2 ATP + H2O = carbamoyl phosphate + L-glutamate + 2 ADP + phosphate + 2 H(+) [RHEA:18633]
  L-glutamine + H2O = L-glutamate + NH4(+) [RHEA:15889]
Step 1 of 1: carbamoyl-phosphate synthase (glutamine-hydrolyzing) (EC 6.3.5.5); carbamoyl-phosphate synthase (ammonia) (EC 6.3.4.16). Genes: carB (ERX27_01305, A0A4R6BFV9)
  hydrogencarbonate + L-glutamine + 2 ATP + H2O = carbamoyl phosphate + L-glutamate + 2 ADP + phosphate + 2 H(+) [RHEA:18633]
  hydrogencarbonate + NH4(+) + 2 ATP = carbamoyl phosphate + 2 ADP + phosphate + 2 H(+) [RHEA:18029]

Not placed at a step:
Other members. Genes: argR (ERX27_06290, A0A4R6BDM4)
